Glutamate metabolism in Flavobacterium beibuense F44 8
Subsystem of EMBL GEMs Flavobacterium beibuense F44 8, a genome-scale metabolic model of Flavobacterium beibuense F44 8. It holds 5 reactions and 6 genes.
The model file names no subsystems; reactions are grouped by the subsystem or pathway that their identifiers have in BiGG, VMH, KEGG or MetaCyc, so a group may be only a fragment of its pathway.

reaction | equation | compartment | EC | gene rule | PMID
Glutamine synthetase | ATP + L-Glutamate + Ammonium -> ADP + L-Glutamine + H+ + Phosphate | cytosol | 6.3.1.2 | WP_035136025.1 | -
Glutamate Decarboxylase | L-Glutamate + H+ -> 4-Aminobutanoate + CO2 | cytosol | 4.1.1.15 | WP_035130908.1 | -
Glutamate dehydrogenase  NAD | L-Glutamate + H2O + NAD+ -> 2-Oxoglutarate + H+ + NADH + Ammonium | cytosol | 1.4.1.4 | WP_035133178.1 or WP_035134794.1 | -
Glutamate dehydrogenase (NADP) | L-Glutamate + H2O + NADP+ <-> 2-Oxoglutarate + H+ + NADPH + Ammonium | cytosol | 1.4.1.4 | WP_035133178.1 or WP_035134794.1 or WP_035136290.1 | -
Glutaminase | L-Glutamine + H2O -> L-Glutamate + Ammonium | periplasm | 6.3.5.5 | WP_035135267.1 | -